Peroxisome - Gloeomargaritales cyanobacterium VI4D9
KEGG pathway gcy04146
Organism: Gloeomargaritales cyanobacterium VI4D9 (Prokaryotes > Bacteria > Cyanobacteriota > unclassified Gloeomargaritales)
Projected from a reference pathway through KEGG orthologs, so not all of it need apply to this organism.
Only part of this genome's gene assignments is listed here.
Class: Cellular Processes > Transport and catabolism

Peroxisomes are essential organelles that play a key role in redox signalling and lipid homeostasis. They contribute to many crucial metabolic processes such as fatty acid oxidation, biosynthesis of ether lipids and free radical detoxification. The biogenesis of peroxisomes starts with the early peroxins PEX3, PEX16 and PEX19 and proceeds via several steps. The import of membrane proteins into peroxisomes needs PEX19 for recognition, targeting and insertion via docking at PEX3. Matrix proteins in the cytosol are recognized by peroxisomal targeting signals (PTS) and transported to the docking complex at the peroxisomal membrane. Peroxisomes' deficiencies lead to severe and often fatal inherited peroxisomal disorders (PD). PDs are usually classified in two groups. The first group is disorders of peroxisome biogenesis which include Zellweger syndrome, and the second group is single peroxisomal enzyme deficiencies.

[Genes]
- LQF76_02150: NADP-dependent isocitrate dehydrogenase [K00031; EC 1.1.1.42]
- LQF76_06195: AMP-binding protein [K01897; EC 6.2.1.3]
- LQF76_04520: superoxide dismutase [K04564; EC 1.15.1.1]
- LQF76_14650: superoxide dismutase [K04564; EC 1.15.1.1]
